# Photosynthesis > carbon dioxide-bicarbonate interconversion

Organism: Brassica napus
Source: MapMan bin assignment (PLAZA 5.0)

Photosynthesis > carbon dioxide-bicarbonate interconversion > alpha-type carbonic anhydrase (22):
A01p12350, A03p17260, A03p52590, A06p05130, A06p05150, A07p18750, A08p15340, A08p15380, A09p15890, A09p45810, A10p31960, C01p14850, C02p01820, C03p20370, C03p83650, C04p23300, C05p06100, C05p06120, C07p51030, C08p28000, C09p19130, C09p72670

Photosynthesis > carbon dioxide-bicarbonate interconversion > beta-type carbonic anhydrase (27):
- C07p20280
- C06p02410
- A07p36770
- BNapus_Darmor_BZH_scaffold_119p00010
- A05p44510
- C05p22940
- A08p17530
- C06p44250
- BNapus_Darmor_BZH_scaffold_133p00010
- C06p02430
- C01p35790
- C03p61930
- A06p04760
- C06p02390
- A02p16500
- C07p59700
- A06p31030
- C02p07290
- A03p62040
- C06p02420
- C01p05120
- C09p75100
- A07p13810
- A01p04710
- A02p02710
- A09p41060
- A01p28200

Identifier: 1.5
Parent bin: Photosynthesis
Child terms with annotated genes: Photosynthesis > carbon dioxide-bicarbonate interconversion > alpha-type carbonic anhydrase (22); Photosynthesis > carbon dioxide-bicarbonate interconversion > beta-type carbonic anhydrase (27)
